One subsystem of EMBL GEMs Thalassospira profundimaris WP0211, a genome-scale metabolic model of Thalassospira profundimaris WP0211: 7 reactions and 4 genes.
The model file names no subsystems; reactions are grouped by the subsystem or pathway that their identifiers have in BiGG, VMH, KEGG or MetaCyc, so a group may be only a fragment of its pathway.

- H2O + NAD+ + Propanal -> 2 H+ + NADH + Propionate (n-C3:0) in the cytosol. Aldehyde dehydrogenase  propanal  NAD, encoded by WP_008889216.1.
- H2O + NAD+ + Aminoacetaldehyde -> Glycine + H+ + NADH in the cytosol. Aldehyde dehydrogenase  aminoacetaldehyde  NAD, encoded by WP_008889216.1.
- H2O + NAD+ + Hexanal -> 2 H+ + Hexanoate (n-C6:0) + NADH in the cytosol. Aldehyde dehydrogenase  hexanal  NAD (EC 1.2.1.3, 1.2.1.36, 1.2.1.48), encoded by WP_008889216.1.
- H2O + Formamide -> Formate + Ammonium in the cytosol. FORAMD (EC 3.5.1.49), encoded by WP_008888985.1.
- 2 Glyoxylate + H+ -> CO2 + 2 Hydroxy 3 oxopropanoate in the cytosol. Glyoxalate carboligase (EC 4.1.1.47), encoded by WP_008890585.1.
- (R)-Glycerate + NAD+ <-> H+ + NADH + 2 Hydroxy 3 oxopropanoate in the cytosol. 2 hydroxy 3 oxopropionate reductase  NAD (EC 1.1.1, 1.1.1.60), encoded by WP_008890561.1.
- ATP + 2-Inosose -> ADP + Dihydroxyacetone phosphate + 2 H+ + Malonate semialdehyde in the cytosol. Inositol catabolic reactions  lumped, no gene assigned.

Subsystem: Carbohydrates and related molecules